Pathway: Nicotinate and nicotinamide metabolism - Eutrema salsugineum (saltwater cress)
KEGG pathway eus00760
Organism: Eutrema salsugineum (saltwater cress) (Eukaryotes > Plants > Eudicots > Mustard family)
Genes are placed on KEGG's reference pathway by orthology. The organism may not use every step.
Class: Metabolism > Metabolism of cofactors and vitamins

NAD biosynthesis, aspartate => quinolinate => NAD (module M00115, complete in this genome)
Step 1: L-Aspartate => Iminoaspartate. L-Aspartate + Oxygen <=> Iminoaspartate + Hydrogen peroxide (R00481, EC 1.4.3.16). Catalysed by L-aspartate oxidase: EUTSA_v10015655mg.
Step 2: Iminoaspartate => Quinolinate. Quinolinate + 2 H2O + Orthophosphate <=> Iminoaspartate + Glycerone phosphate (R04292, EC 2.5.1.72). Catalysed by quinolinate synthase: EUTSA_v10012812mg.
Step 3: Quinolinate => Nicotinate D-ribonucleotide. Nicotinate D-ribonucleotide + Diphosphate + CO2 <=> Quinolinate + 5-Phospho-alpha-D-ribose 1-diphosphate (R03348, EC 2.4.2.19). Catalysed by nicotinate-nucleotide pyrophosphorylase (carboxylating): EUTSA_v10000908mg.
Step 4: Nicotinate D-ribonucleotide <=> Deamino-NAD+. ATP + Nicotinate D-ribonucleotide <=> Diphosphate + Deamino-NAD+ (R03005, EC 2.7.7.1, 2.7.7.18). Catalysed by nicotinamide mononucleotide adenylyltransferase: EUTSA_v10015421mg.
Step 5: Deamino-NAD+ => NAD+. ATP + Deamino-NAD+ + L-Glutamine + H2O <=> AMP + Diphosphate + NAD+ + L-Glutamate (R00257, EC 6.3.5.1). Catalysed by NAD+ synthase (glutamine-hydrolysing): EUTSA_v10011266mg.

Further reactions
* Nicotinate D-ribonucleotide <=> Nicotinate. Nicotinate D-ribonucleotide + Diphosphate + ADP + Orthophosphate <=> Nicotinate + 5-Phospho-alpha-D-ribose 1-diphosphate + ATP + H2O + H+ (R01724, EC 6.3.4.21). Catalysed by nicotinate phosphoribosyltransferase: EUTSA_v10000109mg, EUTSA_v10024704mg.
* Nicotinate D-ribonucleotide => Nicotinate D-ribonucleoside. Nicotinate D-ribonucleotide + H2O <=> Nicotinate D-ribonucleoside + Orthophosphate (R03346, EC 3.1.3.5, 3.1.3.-). Catalysed by 5'/3'-nucleotidase: EUTSA_v10018692mg, EUTSA_v10025783mg; pyrimidine and pyridine-specific 5'-nucleotidase: EUTSA_v10006238mg.
* Nicotinate D-ribonucleoside => Nicotinate. Nicotinate D-ribonucleoside + H2O <=> Nicotinate + D-Ribose (R10046, EC 3.2.2.3). Catalysed by uridine nucleosidase: EUTSA_v10008223mg, EUTSA_v10016893mg.
* Deamino-NAD+ => Nicotinate D-ribonucleotide. Deamino-NAD+ + H2O <=> AMP + Nicotinate D-ribonucleotide (R03004, EC 3.6.1.22, 3.6.1.9). Catalysed by ectonucleotide pyrophosphatase/phosphodiesterase family member 1/3: EUTSA_v10024984mg; NAD+ diphosphatase: EUTSA_v10013566mg; ADP-ribose/NAD+ diphosphatase: EUTSA_v10000989mg, EUTSA_v10025868mg, EUTSA_v10027146mg.
* Nicotinamide => Nicotinate. Nicotinamide + H2O <=> Nicotinate + Ammonia (R01268, EC 3.5.1.19). Catalysed by nicotinamidase: EUTSA_v10000301mg; nicotinamidase: EUTSA_v10005281mg.
* NAD+ => Nicotinamide D-ribonucleotide. NAD+ + H2O <=> AMP + Nicotinamide D-ribonucleotide (R00103, EC 3.6.1.22, 3.6.1.9). Catalysed by ectonucleotide pyrophosphatase/phosphodiesterase family member 1/3: EUTSA_v10024984mg; NAD+ diphosphatase: EUTSA_v10013566mg; ADP-ribose/NAD+ diphosphatase: EUTSA_v10000989mg, EUTSA_v10025868mg, EUTSA_v10027146mg.
* Nicotinamide D-ribonucleotide <=> NAD+. ATP + Nicotinamide D-ribonucleotide <=> Diphosphate + NAD+ (R00137, EC 2.7.7.1, 2.7.7.18). Catalysed by nicotinamide mononucleotide adenylyltransferase: EUTSA_v10015421mg.
* NAD+ => NADP+. ATP + NAD+ <=> ADP + NADP+ (R00104, EC 2.7.1.23). Catalysed by NAD+ kinase: EUTSA_v10006690mg, EUTSA_v10018897mg, EUTSA_v10020469mg, EUTSA_v10024113mg, EUTSA_v10024121mg.
* NAD+ => Nicotinamide. NAD+ + Histone N6-acetyl-L-lysine + H2O <=> Nicotinamide + Histone-L-lysine + O-Acetyl-ADP-ribose + H+ (R10633, EC 2.3.1.286). Catalysed by NAD-dependent protein deacetylase/lipoamidase sirtuin 4: EUTSA_v10013744mg; NAD-dependent protein deacetylase sirtuin 6: EUTSA_v10013461mg.
* NAD+ => Nicotinamide. NAD+ + Protein N6-acetyl-L-lysine + H2O <=> Nicotinamide + Protein lysine + O-Acetyl-ADP-ribose + H+ (R10634, EC 2.3.1.286). Catalysed by NAD-dependent protein deacetylase/lipoamidase sirtuin 4: EUTSA_v10013744mg; NAD-dependent protein deacetylase sirtuin 6: EUTSA_v10013461mg.
* Nicotinamide D-ribonucleotide => Nicotinamide-beta-riboside. Nicotinamide D-ribonucleotide + H2O <=> Nicotinamide-beta-riboside + Orthophosphate (R02323, EC 3.1.3.5, 3.1.3.-). Catalysed by 5'/3'-nucleotidase: EUTSA_v10018692mg, EUTSA_v10025783mg; pyrimidine and pyridine-specific 5'-nucleotidase: EUTSA_v10006238mg.
* Nicotinamide-beta-riboside => Nicotinamide. Nicotinamide-beta-riboside + H2O <=> Nicotinamide + D-Ribose (R01273, EC 3.2.2.3). Catalysed by uridine nucleosidase: EUTSA_v10008223mg, EUTSA_v10016893mg.

Compounds on the reference map, across all species
NAD+; NADP+; Pyruvate; Succinate; L-Aspartate; Glycerone phosphate; Fumarate; Nicotinamide; Propanoate; Succinate semialdehyde; Nicotinate; 4-Aminobutanoate; Nicotinamide D-ribonucleotide; Nicotine; Deamino-NAD+; 2,3-Dimethylmaleate; 6-Hydroxynicotinate; (S)-6-Hydroxynicotine; 2,5-Dihydroxypyridine; Nicotinate D-ribonucleotide; 6-Hydroxypseudooxynicotine; Maleic acid; Maleamate; Methylitaconate; 1-Methylnicotinamide; 2-Methyleneglutarate; (R)-6-Hydroxynicotine; 2,6-Dihydroxypyridine; Nicotinamide-beta-riboside; 2,3,6-Trihydroxypyridine; (2R,3S)-2,3-Dimethylmalate; Quinolinate; 6-Oxo-1,4,5,6-tetrahydronicotinate; Nicotinurate; Iminoaspartate; Nicotinate D-ribonucleoside; N1-Methyl-2-pyridone-5-carboxamide; N1-Methyl-4-pyridone-5-carboxamide; 1-Methylpyrrolinium; 2,6-Dihydroxynicotinate; 2,6-Dihydroxypseudooxynicotine; 4-Methylaminobutyrate; 2,6-Dihydroxy-N-methylmyosmine; Blue pigment; 2-Formylglutarate; (R)-Nicotine; (S)-2-(Hydroxymethyl)glutarate; N-Formylmaleamic acid; 4-Oxo-1-(3-pyridyl)-1-butanone; 3-Succinoylpyridine; 6-Hydroxy-3-succinoylpyridine; Pseudooxynicotine; 3,3'-Bipyridine-2,2',5,5',6,6'-hexol; 5-(N-Methyl-4,5-dihydro-1H-pyrrol-2-yl)pyridin-2-ol; N-Methylmyosmine

Modules complete in this genome
* NAD biosynthesis, aspartate => quinolinate => NAD (M00115)

Related pathways
* Citrate cycle (TCA cycle); Alanine, aspartate and glutamate metabolism; Tryptophan metabolism; Pyruvate metabolism; C5-Branched dibasic acid metabolism; Tropane, piperidine and pyridine alkaloid biosynthesis
